One subsystem of Path2Models BMID000000141346, a genome-scale metabolic model of Oryza sativa subsp. japonica: 4 reactions and 5 genes.
The model assigns no subsystems; reactions are grouped by the KEGG pathway of their KEGG reaction, so a group may be only a fragment of its pathway. Arrows are two-way because the pipeline did not curate directions.

1. protein N6-(octanoyl)lysine:sulfur sulfurtransferase, EC 2.8.1.8
   2 5'-deoxyadenosine + 2 L-methionine zwitterion + a [lipoyl-carrier protein] N6-lipoyl-L-lysine <=> 2 S-adenosyl-L-methionine + Protein N6-(octanoyl)lysine + 2 a sulfur acceptor  (intracellular)
   Genes: LOC4325595 or LOC4336023 or LOC4339289

2. octanoyl-[acp]:protein N6-octanoyltransferase, EC 2.3.1.181
   apoprotein + octanoyl-[acyl-carrier protein] <=> Protein N6-(octanoyl)lysine + holo-[acyl-carrier protein]  (intracellular)
   Genes: LOC4332681 or LOC4352692

3. lipoyl-[acp]:protein N6-lipoyltransferase, EC 2.3.1.181
   holo-[acyl-carrier protein] + a [lipoyl-carrier protein] N6-lipoyl-L-lysine <=> Lipoyl-[acp] + apoprotein  (intracellular)
   Genes: LOC4332681 or LOC4352692

4. octanoyl-[acp]:sulfur sulfurtransferase, EC 2.8.1.8
   2 5'-deoxyadenosine + 2 L-methionine zwitterion + Lipoyl-[acp] <=> 2 S-adenosyl-L-methionine + 2 a sulfur acceptor + octanoyl-[acyl-carrier protein]  (intracellular)
   Genes: LOC4325595 or LOC4336023 or LOC4339289

Subsystem: Lipoic acid metabolism